Organism: Woronichinia naegeliana WA131, genome GCA_025370055.1 (Cyanobacteriota); 10 of 12 orthologous groups of one pathway present.

- MetL1, Aspartate kinase (COG0527; EC 2.7.2.4): KA717_31575 (UXE60149.1, 600 aa)
  L-aspartate + ATP = 4-phospho-L-aspartate + ADP
- Asd, Aspartate-semialdehyde dehydrogenase (COG0136; EC 1.2.1.11): KA717_04780 (UXE62167.1, 345 aa)
  L-aspartate 4-semialdehyde + phosphate + NADP(+) = 4-phospho-L-aspartate + NADPH + H(+)
- DapA, 4-hydroxy-tetrahydrodipicolinate synthase (COG0329; EC 4.3.3.7): KA717_04785 (UXE62168.1, 296 aa)
  L-aspartate 4-semialdehyde + pyruvate = (2S,4S)-4-hydroxy-2,3,4,5-tetrahydrodipicolinate + H2O + H(+)
- DapB, 4-hydroxy-tetrahydrodipicolinate reductase (COG0289; EC 1.17.1.8): KA717_25310 (UXE59212.1, 275 aa)
  (1) (S)-2,3,4,5-tetrahydrodipicolinate + NAD(+) + H2O = (2S,4S)-4-hydroxy-2,3,4,5-tetrahydrodipicolinate + NADH + H(+). (2) (S)-2,3,4,5-tetrahydrodipicolinate + NADP(+) + H2O = (2S,4S)-4-hydroxy-2,3,4,5-tetrahydrodipicolinate + NADPH + H(+)
- AbgB, N-acetyldiaminopimelate deacetylase (COG1473; EC 3.5.1.47): KA717_02805 (UXE61880.1, 391 aa), KA717_12055 (UXE63301.1, 403 aa)
  N-acetyl-(2S,6S)-2,6-diaminopimelate + H2O = (2S,6S)-2,6-diaminopimelate + acetate
- DapF, Diaminopimelate epimerase (COG0253; EC 5.1.1.7): KA717_14910 (UXE63748.1, 284 aa)
  (2S,6S)-2,6-diaminopimelate = meso-2,6-diaminopimelate
- LysA, Diaminopimelate decarboxylase (COG0019; EC 4.1.1.20): KA717_21975 (UXE58696.1, 476 aa), KA717_26425 (UXE59361.1, 381 aa)
  meso-2,6-diaminopimelate + H(+) = L-lysine + CO2
- LysX, LysW-2-aminoadipate ligase (COG0189; EC 6.3.2.43): KA717_21260 (UXE58576.1, 324 aa), KA717_23255 (UXE58907.1, 325 aa), KA717_23260 (UXE58908.1, 324 aa)
  [amino-group carrier protein]-C-terminal-L-glutamate + L-2-aminoadipate + ATP = [amino-group carrier protein]-C-terminal-N-(1,4-dicarboxybutan-1-yl)-L-glutamine + ADP + phosphate + H(+)
- Lys2b, 2-aminoadipate reductase (COG3320; EC 1.2.1.31): KA717_03505 (UXE61986.1, 1389 aa)
  (1) (S)-2-amino-6-oxohexanoate + NADP(+) + H2O = L-2-aminoadipate + NADPH + 2 H(+). (2) (S)-2-amino-6-oxohexanoate + NAD(+) + H2O = L-2-aminoadipate + NADH + 2 H(+)
- Saccharopine reductase, EC 1.5.1.10 (COG1748): KA717_22280 (UXE58741.1, 397 aa)
Not found in this genome: DapD (COG2171), ARO8 (COG1167)

Pathway or system: Lysine biosynthesis.
